AKT3: predicted functional interactions
Reactome functional interaction network. Organism: Homo sapiens.

- AKT3 has a predicted functional interaction (classifier score) with AKT1 (0.96), AKT2 (0.98), ASB10 (0.90), CASP3 (0.93), CDK3 (0.92), DAPP1 (0.90), HSP90AA1 (0.94), MAPK4 (0.93), MAPK6 (0.90), MAST1 (0.92), MAST3 (0.92), MAST4 (0.92), PAK4 (0.92), PDPK2P (0.95), PKN3 (0.92), PRKCQ (0.91), PRKCZ (0.92), RASA3 (0.88), RPS6KA2 (0.92), RPS6KA5 (0.92), RPS6KB1 (0.94), RPS6KB2 (0.96), SGK1 (0.95), SGK2 (0.96), SGK3 (0.94).